# Glycerophospholipid metabolism - Pseudomonas imrae
KEGG pathway pim00564
Organism: Pseudomonas imrae (Prokaryotes > Bacteria > other Gammaproteobacteria > Pseudomonas)
Projected from a reference pathway through KEGG orthologs, so not all of it need apply to this organism.
Only part of this genome's gene assignments is listed here.
Class: Metabolism > Lipid metabolism

Phosphatidylethanolamine (PE) biosynthesis, PA => PS => PE (module M00093, complete in this genome):
(1) Phosphatidate => CDP-diacylglycerol. Reaction R01799.
(2) CDP-diacylglycerol => Phosphatidylserine. CDP-diacylglycerol + L-Serine <=> CMP + Phosphatidylserine (R01800, EC 2.7.8.8). Catalysed by CDP-diacylglycerol---serine O-phosphatidyltransferase: pssA (OQ460_12055).
(3) Phosphatidylserine => Phosphatidylethanolamine. Phosphatidylserine <=> Phosphatidylethanolamine + CO2 (R02055, EC 4.1.1.65). Catalysed by phosphatidylserine decarboxylase: asd (OQ460_03330).

Further reactions:
- sn-Glycerol 3-phosphate <=> Glycerone phosphate. sn-Glycerol 3-phosphate + FAD <=> Glycerone phosphate + FADH2 (R00848, EC 1.1.5.3). Catalysed by glycerol-3-phosphate dehydrogenase: glpD (OQ460_20145).
- sn-Glycerol 3-phosphate => 1-Acyl-sn-glycerol 3-phosphate. sn-Glycerol 3-phosphate + Acyl-CoA <=> 1-Acyl-sn-glycerol 3-phosphate + CoA (R00851, EC 2.3.1.15). Catalysed by glycerol-3-phosphate O-acyltransferase: plsB (OQ460_19520).
- Ethanolamine <=> Acetaldehyde. Ethanolamine <=> Acetaldehyde + Ammonia (R00749, EC 4.3.1.7). Catalysed by ethanolamine ammonia-lyase small subunit: eutC (OQ460_22290).
- CDP-diacylglycerol => Phosphatidylglycerophosphate. CDP-diacylglycerol + sn-Glycerol 3-phosphate <=> CMP + Phosphatidylglycerophosphate (R01801, EC 2.7.8.5). Catalysed by CDP-diacylglycerol---glycerol-3-phosphate 3-phosphatidyltransferase: pgsA (OQ460_14230).
- CDP-diacylglycerol => Phosphatidylcholine. CDP-diacylglycerol + Choline <=> CMP + Phosphatidylcholine (R05794, EC 2.7.8.24). Catalysed by phosphatidylcholine synthase: pcsA (OQ460_11280).

Modules complete in this genome:
- Phosphatidylethanolamine (PE) biosynthesis, PA => PS => PE (M00093)
